Organism: Digitaria exilis
Source: MapMan bin assignment (PLAZA 5.0)

Genes assigned to this bin (2):
- Dexi5A01G0020250
- Dexi5B01G0020370

MapMan bin: Protein homeostasis > autophagy > phagophore expansion > ATG8/12-activating E1 protein (ATG7)
Identifier: 19.3.3.2
Parent bin: Protein homeostasis > autophagy > phagophore expansion
